Methionine Metabolism in Streptomyces alboflavus MDJK44
Subsystem of EMBL GEMs Streptomyces alboflavus MDJK44, a genome-scale metabolic model of Streptomyces alboflavus MDJK44. It holds 19 reactions and 11 genes.
The model file names no subsystems; reactions are grouped by the subsystem or pathway that their identifiers have in BiGG, VMH, KEGG or MetaCyc, so a group may be only a fragment of its pathway.

1. Homoserine O trans acetylase, EC 2.3.1.31
   Acetyl-CoA + L-Homoserine <-> CoA + O Acetyl L homoserine  (cytosol)

2. O acetylhomoserine  thiol  lyase, EC 2.5.1.49
   Hydrogen sulfide + O Acetyl L homoserine -> Acetate + H+ + L-Homocysteine  (cytosol)
   Genes: WP_087887718.1

3. Adenosylhomocysteinase, EC 3.3.1.1
   S-Adenosyl-L-homocysteine + H2O <-> Adenosine + L-Homocysteine  (cytosol)
   Genes: WP_087884373.1

4. Cystathionine beta synthase, EC 4.2.1.22
   L-Homocysteine + L-Serine -> L-Cystathionine + H2O  (cytosol)
   Genes: OO63_RS28380 [WP_030360684_1]

5. Cystathionine g lyase, EC 4.4.1.1
   L-Cystathionine + H2O -> 2-Oxobutanoate + L-Cysteine + Ammonium  (cytosol)
   Genes: WP_087887718.1

6. Metb1, EC 2.5.1.48
   L-Cysteine + O Acetyl L homoserine -> Acetate + L-Cystathionine + H+  (cytosol)
   Genes: WP_087887718.1

7. Cystathionine b-lyase, EC 4.4.1.8
   L-Cystathionine + H2O -> L-Homocysteine + Ammonium + Pyruvate  (cytosol)
   Genes: WP_087885136.1 or WP_087887718.1

8. Homocysteine S-methyltransferase, EC 2.1.1.10
   S-Adenosyl-L-methionine + L-Homocysteine -> S-Adenosyl-L-homocysteine + H+ + L-Methionine  (cytosol)
   Genes: mmuM [WP_030356958_1]

9. Cytosine 5 methyltransferase, EC 2.1.1.37
   S-Adenosyl-L-methionine + Cytosine <-> S-Adenosyl-L-homocysteine + H+ + 5-Methylcytosine  (cytosol)

10. Methionine adenosyltransferase, EC 2.5.1.6
   ATP + H2O + L-Methionine -> S-Adenosyl-L-methionine + Phosphate + Diphosphate  (cytosol)
   Genes: metK [WP_030360464_1]

11. Methionine oxidation (spontaneous)
   Hydrogen peroxide + L-Methionine -> H2O + L-Methionine Sulfoxide  (cytosol)
   Genes: none (spontaneous)

12. L-methionine-S-oxide reductase, EC 1.8.4.14
   L-Methionine Sulfoxide + Reduced thioredoxin -> H2O + L-Methionine + Oxidized thioredoxin  (cytosol)
   Genes: (trxA [WP_030357769_1] and WP_087885668.1) or (trxA [WP_030362580_1] and WP_087885668.1)

13. Methionine oxidation 2 (spontaneous)
   Hydrogen peroxide + L-Methionine -> H2O + L-methionine-R-sulfoxide  (cytosol)
   Genes: none (spontaneous)

14. L-methionine-R-sulfoxide reductase, EC 1.8.4.14
   L-methionine-R-sulfoxide + Reduced thioredoxin -> H2O + L-Methionine + Oxidized thioredoxin  (cytosol)
   Genes: msrB [WP_030360292_1]

15. Methionine synthase, EC 2.1.1.13
   5-Methyltetrahydrofolate + L-Homocysteine -> H+ + L-Methionine + 5,6,7,8-Tetrahydrofolate  (cytosol)
   Genes: WP_087883388.1 or WP_087887096.1

16. O-succinylhomoserine lyase (L-cysteine), EC 2.5.1.48
   L-Cysteine + O-Succinyl-L-homoserine -> L-Cystathionine + H+ + Succinate  (cytosol)
   Genes: WP_087887718.1

17. Homoserine O-succinyltransferase, EC 2.3.1.46
   L-Homoserine + Succinyl-CoA -> CoA + O-Succinyl-L-homoserine  (cytosol)

18. O-succinylhomoserine lyase (H2S), EC 2.5.1.48
   Hydrogen sulfide + O-Succinyl-L-homoserine -> H+ + L-Homocysteine + Succinate  (cytosol)
   Genes: WP_087887718.1

19. O succinylhomoserine lyase  elimination   reversible, EC 4.2.99.9
   H2O + O-Succinyl-L-homoserine -> 2-Oxobutanoate + H+ + Ammonium + Succinate  (cytosol)
   Genes: WP_087887718.1

Genes: WP_087884373.1, WP_087887718.1, WP_087885136.1, OO63_RS28380, mmuM, metK, WP_087883388.1, WP_087887096.1, trxA, WP_087885668.1, msrB